Lipoprotein biosynthesis (N-acyl transfer) in Faecalibacter macacae

Class: Protein modification. Proteins placed by automatic annotation (unreviewed entries).

Member: apolipoprotein N-acyltransferase (EC 2.3.1.269). Genes: lnt (EAH69_01170, A0A3L9MNL9)
  N-terminal S-1,2-diacyl-sn-glyceryl-L-cysteinyl-[lipoprotein] + a glycerophospholipid = N-acyl-S-1,2-diacyl-sn-glyceryl-L-cysteinyl-[lipoprotein] + a 2-acyl-sn-glycero-3-phospholipid + H(+) [RHEA:48228]
